# Cobalamin transport and metabolism - Planococcus maritimus
KEGG pathway pmat04980
Organism: Planococcus maritimus (Prokaryotes > Bacteria > Bacilli > Planococcus)
The steps and any description are KEGG's general ones. This genome's genes are matched to them by orthology.
Only part of this genome's gene assignments is listed here.
Class: Organismal Systems > Digestive system

Interactions and regulation (reference wiring, genes placed by orthology):
- BBI11_04905 [MMAB]/BBI11_05860 [MMAB]/BBI11_13980 [MMAB] activates Cob(II)alamin by binding.
- Cobamide coenzyme activates BBI11_08655 [MUT]/BBI11_08660 [MUT].

Genes:
- BBI11_03940: methionine synthase [K00548; EC 2.1.1.13]
- BBI11_04905: hypothetical protein [K00798; EC 2.5.1.17]
- BBI11_05860: ATP:cob(I)alamin adenosyltransferase [K00798; EC 2.5.1.17]
- BBI11_13980: ATP:cob(I)alamin adenosyltransferase [K00798; EC 2.5.1.17]
- BBI11_08655: methylmalonyl-CoA mutase [K01847; EC 5.4.99.2]
- BBI11_08660: methylmalonyl-CoA mutase [K01847; EC 5.4.99.2]
